Organism: Chara braunii
Source: MapMan bin assignment (PLAZA 5.0)

Salvage phytyl-diphosphate (1):
CBR_g26242

Isochorismate synthase (1):
CBR_g48051

Multifunctional protein (1):
CBR_g48055

2-succinylbenzoate:CoA ligase (1):
CBR_g21135

1,4-dihydroxy-2-naphthoyl-CoA synthase (1):
CBR_g40708

1,4-dihydroxy-2-naphthoyl-CoA thioesterase (1):
CBR_g54040

1,4-dihydroxy-2-naphtoate-phytyltransferase (1):
CBR_g45392

2-phytyl-1,4-naphthoquinone methyltransferase (1):
MENG

MapMan bin: Coenzyme metabolism > phylloquinone biosynthesis
Identifier: 7.14
Parent bin: Coenzyme metabolism
Child terms with annotated genes: Coenzyme metabolism > phylloquinone biosynthesis > salvage phytyl-diphosphate biosynthesis (1); Coenzyme metabolism > phylloquinone biosynthesis > isochorismate synthase (ICS) (1); Coenzyme metabolism > phylloquinone biosynthesis > multifunctional phylloquinone biosynthesis protein (PHYLLO) (1); Coenzyme metabolism > phylloquinone biosynthesis > 2-succinylbenzoate:CoA ligase (MenE) (1); Coenzyme metabolism > phylloquinone biosynthesis > 1,4-dihydroxy-2-naphthoyl-CoA synthase (MenB/DHNS) (1); Coenzyme metabolism > phylloquinone biosynthesis > 1,4-dihydroxy-2-naphthoyl-CoA thioesterase (MenH/DHNAT) (1); Coenzyme metabolism > phylloquinone biosynthesis > 1,4-dihydroxy-2-naphtoate-phytyltransferase (MenA/ABC4) (1); Coenzyme metabolism > phylloquinone biosynthesis > 2-phytyl-1,4-naphthoquinone methyltransferase (MenG) (1)
